A KEGG organism pathway
Organism: Mycolicibacterium moriokaense (Prokaryotes > Bacteria > Actinomycetota > Mycolicibacterium)
Genes are placed on KEGG's reference pathway by orthology. The organism may not use every step.

Reactions:
* L-Tyrosine => L-Tyrosyl-tRNA(Tyr). ATP + L-Tyrosine + tRNA(Tyr) <=> AMP + Diphosphate + L-Tyrosyl-tRNA(Tyr) (R02918, EC 6.1.1.1). Catalysed by tyrosyl-tRNA synthetase: tyrS (MMOR_31750).
* L-Alanine => L-Alanyl-tRNA. ATP + L-Alanine + tRNA(Ala) <=> AMP + Diphosphate + L-Alanyl-tRNA (R03038, EC 6.1.1.7). Catalysed by alanyl-tRNA synthetase: alaS (MMOR_38470).
* L-Arginine => L-Arginyl-tRNA(Arg). ATP + L-Arginine + tRNA(Arg) <=> AMP + Diphosphate + L-Arginyl-tRNA(Arg) (R03646, EC 6.1.1.19). Catalysed by arginyl-tRNA synthetase: argS (MMOR_22060).
* L-Asparaginyl-tRNA(Asn) => L-Aspartyl-tRNA(Asn). L-Asparaginyl-tRNA(Asn) + L-Glutamate + Orthophosphate + ADP <=> L-Aspartyl-tRNA(Asn) + L-Glutamine + ATP + H2O (R04212, EC 6.3.5.6). Catalysed by aspartyl-tRNA(Asn)/glutamyl-tRNA(Gln) amidotransferase subunit A: gatA (MMOR_43820); aspartyl-tRNA(Asn)/glutamyl-tRNA(Gln) amidotransferase subunit B: gatB (MMOR_43800); aspartyl-tRNA(Asn)/glutamyl-tRNA(Gln) amidotransferase subunit C: gatC (MMOR_43830).
* L-Cysteine => L-Cysteinyl-tRNA(Cys). ATP + L-Cysteine + tRNA(Cys) <=> AMP + Diphosphate + L-Cysteinyl-tRNA(Cys) (R03650, EC 6.1.1.16). Catalysed by cysteinyl-tRNA synthetase: cysS (MMOR_11570).
* Glutaminyl-tRNA => L-Glutamyl-tRNA(Gln). Glutaminyl-tRNA + L-Glutamate + Orthophosphate + ADP <=> L-Glutamyl-tRNA(Gln) + L-Glutamine + ATP + H2O (R03905, EC 6.3.5.7). Catalysed by aspartyl-tRNA(Asn)/glutamyl-tRNA(Gln) amidotransferase subunit A: gatA; aspartyl-tRNA(Asn)/glutamyl-tRNA(Gln) amidotransferase subunit B: gatB; aspartyl-tRNA(Asn)/glutamyl-tRNA(Gln) amidotransferase subunit C: gatC.
* Glycine => Glycyl-tRNA(Gly). ATP + Glycine + tRNA(Gly) <=> AMP + Diphosphate + Glycyl-tRNA(Gly) (R03654, EC 6.1.1.14). Catalysed by glycyl-tRNA synthetase: glyS (MMOR_27800).
* L-Histidine => L-Histidyl-tRNA(His). ATP + L-Histidine + tRNA(His) <=> AMP + Diphosphate + L-Histidyl-tRNA(His) (R03655, EC 6.1.1.21). Catalysed by histidyl-tRNA synthetase: hisS (MMOR_39020).
* L-Isoleucine => L-Isoleucyl-tRNA(Ile). ATP + L-Isoleucine + tRNA(Ile) <=> AMP + Diphosphate + L-Isoleucyl-tRNA(Ile) (R03656, EC 6.1.1.5). Catalysed by isoleucyl-tRNA synthetase: ileS (MMOR_37080).
* L-Leucine => L-Leucyl-tRNA. ATP + L-Leucine + tRNA(Leu) <=> AMP + Diphosphate + L-Leucyl-tRNA (R03657, EC 6.1.1.4). Catalysed by leucyl-tRNA synthetase: leuS (MMOR_04290).
* L-Lysine => L-Lysyl-tRNA. ATP + L-Lysine + tRNA(Lys) <=> AMP + Diphosphate + L-Lysyl-tRNA (R03658, EC 6.1.1.6). Catalysed by lysyl-tRNA synthetase, class II: lysS (MMOR_11360), lysX (MMOR_31460).
* L-Methionine => L-Methionyl-tRNA. ATP + L-Methionine + tRNA(Met) <=> AMP + Diphosphate + L-Methionyl-tRNA (R03659, EC 6.1.1.10). Catalysed by methionyl-tRNA synthetase: metG (MMOR_16840), MMOR_28980.
* L-Methionyl-tRNA + 10-Formyltetrahydrofolate <=> Tetrahydrofolate + N-Formylmethionyl-tRNA (R03940, EC 2.1.2.9). Catalysed by methionyl-tRNA formyltransferase: fmt (MMOR_38010).
* L-Phenylalanine => L-Phenylalanyl-tRNA(Phe). ATP + L-Phenylalanine + tRNA(Phe) <=> AMP + Diphosphate + L-Phenylalanyl-tRNA(Phe) (R03660, EC 6.1.1.20). Catalysed by phenylalanyl-tRNA synthetase alpha chain: pheS (MMOR_31550); phenylalanyl-tRNA synthetase beta chain: pheT (MMOR_31560).
* L-Proline => L-Prolyl-tRNA(Pro). ATP + L-Proline + tRNA(Pro) <=> AMP + Diphosphate + L-Prolyl-tRNA(Pro) (R03661, EC 6.1.1.15). Catalysed by prolyl-tRNA synthetase: proS_1 (MMOR_34550), proS_2 (MMOR_41180).
* L-Serine => L-Seryl-tRNA(Ser). ATP + L-Serine + tRNA(Ser) <=> AMP + Diphosphate + L-Seryl-tRNA(Ser) (R03662, EC 6.1.1.11). Catalysed by seryl-tRNA synthetase: serS (MMOR_07590).
* L-Threonine => L-Threonyl-tRNA(Thr). ATP + L-Threonine + tRNA(Thr) <=> AMP + Diphosphate + L-Threonyl-tRNA(Thr) (R03663, EC 6.1.1.3). Catalysed by threonyl-tRNA synthetase: thrS (MMOR_39400).
* L-Tryptophan => L-Tryptophanyl-tRNA(Trp). ATP + L-Tryptophan + tRNA(Trp) <=> AMP + Diphosphate + L-Tryptophanyl-tRNA(Trp) (R03664, EC 6.1.1.2). Catalysed by tryptophanyl-tRNA synthetase: trpS (MMOR_52150).
* L-Valine => L-Valyl-tRNA(Val). ATP + L-Valine + tRNA(Val) <=> AMP + Diphosphate + L-Valyl-tRNA(Val) (R03665, EC 6.1.1.9). Catalysed by valyl-tRNA synthetase: valS (MMOR_26270).
* L-Aspartate => L-Aspartyl-tRNA(Asp). tRNA(Asp) + L-Aspartate + ATP <=> L-Aspartyl-tRNA(Asp) + Diphosphate + AMP (R05577, EC 6.1.1.12). Catalysed by aspartyl-tRNA synthetase: aspS (MMOR_38740).
* L-Glutamate => L-Glutamyl-tRNA(Glu). tRNA(Glu) + L-Glutamate + ATP <=> L-Glutamyl-tRNA(Glu) + Diphosphate + AMP (R05578, EC 6.1.1.17). Catalysed by glutamyl-tRNA synthetase: gltX_1 (MMOR_08540), gltX_2 (MMOR_43640).
* L-Serine => L-Seryl-tRNA(Sec). ATP + L-Serine + tRNA(Sec) <=> AMP + Diphosphate + L-Seryl-tRNA(Sec) (R08218, EC 6.1.1.11). Catalysed by seryl-tRNA synthetase: serS.

Other genes on the map:
* MMOR_t00190: tRNA-Ala [K14218]
* MMOR_t00030: tRNA-Ala [K14218]
* MMOR_t00420: tRNA-Ala [K14218]
* MMOR_t00070: tRNA-Arg [K14219]
* MMOR_t00220: tRNA-Arg [K14219]
* MMOR_t00180: tRNA-Arg [K14219]
* MMOR_t00260: tRNA-Arg [K14219]
* MMOR_t00290: tRNA-Asn [K14220]
* MMOR_t00160: tRNA-Asp [K14221]
* MMOR_t00380: tRNA-Cys [K14222]
* MMOR_t00330: tRNA-Cys [K14222]
* MMOR_t00410: tRNA-Gln [K14223]
* MMOR_t00200: tRNA-Gln [K14223]
* MMOR_t00150: tRNA-Glu [K14224]
* MMOR_t00400: tRNA-Glu [K14224]
* MMOR_t00480: tRNA-Gly [K14225]
* MMOR_t00270: tRNA-Gly [K14225]
* MMOR_t00370: tRNA-Gly [K14225]
* MMOR_t00250: tRNA-His [K14226]
* MMOR_t00020: tRNA-Ile [K14227]
* MMOR_t00210: tRNA-Leu [K14228]
* MMOR_t00350: tRNA-Leu [K14228]
* MMOR_t00040: tRNA-Leu [K14228]
* MMOR_t00230: tRNA-Leu [K14228]
* MMOR_t00320: tRNA-Leu [K14228]
* MMOR_t00240: tRNA-Lys [K14229]
* MMOR_t00300: tRNA-Met [K14230]
* MMOR_t00430: tRNA-Met [K14230]
* MMOR_t00450: tRNA-Met [K14230]
* MMOR_t00170: tRNA-Phe [K14231]
* MMOR_t00340: tRNA-Pro [K14232]
* MMOR_t00100: tRNA-Pro [K14232]
* MMOR_t00280: tRNA-Pro [K14232]
* MMOR_t00060: tRNA-Ser [K14233]
* MMOR_t00090: tRNA-Ser [K14233]
* MMOR_t00080: tRNA-Ser [K14233]
* MMOR_t00050: tRNA-Ser [K14233]
* MMOR_t00110: tRNA-Thr [K14234]
* MMOR_t00460: tRNA-Thr [K14234]
* MMOR_t00130: tRNA-Thr [K14234]
* MMOR_t00440: tRNA-Trp [K14235]
* MMOR_t00470: tRNA-Tyr [K14236]
* MMOR_t00360: tRNA-Val [K14237]
* MMOR_t00390: tRNA-Val [K14237]
* MMOR_t00310: tRNA-Val [K14237]

Compounds on the reference map, across all species:
L-Glutamate; Glycine; L-Alanine; L-Lysine; L-Aspartate; L-Arginine; L-Glutamine; L-Serine; L-Methionine; L-Tryptophan; L-Phenylalanine; L-Tyrosine; L-Cysteine; Tetrahydrofolate; L-Leucine; L-Histidine; L-Proline; L-Asparagine; L-Valine; L-Threonine; 10-Formyltetrahydrofolate; L-Isoleucine; L-Alanyl-tRNA; O-Phospho-L-serine; L-Lysyl-tRNA; L-Leucyl-tRNA; L-Arginyl-tRNA(Arg); Glutaminyl-tRNA; Glycyl-tRNA(Gly); L-Methionyl-tRNA; L-Seryl-tRNA(Ser); L-Valyl-tRNA(Val); L-Prolyl-tRNA(Pro); L-Tyrosyl-tRNA(Tyr); L-Aspartyl-tRNA(Asp); L-Glutamyl-tRNA(Glu); L-Histidyl-tRNA(His); L-Threonyl-tRNA(Thr); L-Cysteinyl-tRNA(Cys); L-Isoleucyl-tRNA(Ile); N-Formylmethionyl-tRNA; L-Asparaginyl-tRNA(Asn); L-Phenylalanyl-tRNA(Phe); L-Tryptophanyl-tRNA(Trp); L-Glutamyl-tRNA(Gln); L-Aspartyl-tRNA(Asn); L-Seryl-tRNA(Sec); L-Selenocysteinyl-tRNA(Sec); L-Pyrrolysine; O-Phosphoseryl-tRNA(Sec); O-Phosphoseryl-tRNA(Cys); L-Pyrrolysyl-tRNA(Pyl)

This pathway is Aminoacyl-tRNA biosynthesis - Mycolicibacterium moriokaense.
KEGG pathway mmor00970
Class: Genetic Information Processing > Translation

Related pathways:
* Alanine, aspartate and glutamate metabolism; Glycine, serine and threonine metabolism; Cysteine and methionine metabolism; Valine, leucine and isoleucine biosynthesis; Lysine biosynthesis; Arginine and proline metabolism; Histidine metabolism; Tryptophan metabolism; Phenylalanine, tyrosine and tryptophan biosynthesis
